A KEGG organism pathway
Organism: Candidatus Odyssella acanthamoebae (Prokaryotes > Bacteria > Alphaproteobacteria > Odyssella)
Projected from a reference pathway through KEGG orthologs, so not all of it need apply to this organism.

Genes:
* ID47_00705: hypothetical protein [K12340]
* ID47_02095: preprotein translocase subunit SecD [K03072]
* ID47_02100: preprotein translocase subunit SecF [K03074]
* ID47_02465: hypothetical protein [K03075]
* ID47_08470: preprotein translocase subunit SecY [K03076]
* ID47_02090: membrane protein [K03210]
* ID47_09610: hypothetical protein [K03217]
* ID47_07980: preprotein translocase subunit SecA [K03070; EC 7.4.2.8]
* ID47_08735: cell division protein FtsY [K03110]
* ID47_10165: hypothetical protein [K03071]
* ID47_01665: RNA-binding protein [K03106; EC 3.6.5.4]
* tatA (ID47_02060): preprotein translocase subunit SecA [K03116]
* ID47_02065: hypothetical protein [K03117]
* ID47_06010: hypothetical protein [K11891]

The pathway described above: Bacterial secretion system - Candidatus Odyssella acanthamoebae
KEGG pathway paca03070
Class: Environmental Information Processing > Membrane transport

Gram-negative bacteria secrete a wide range of proteins whose functions include biogenesis of organelles, such as pilli and flagella, nutrient acquisition, virulence, and efflux of drugs and other toxins. Six distinct secretion systems have been shown to mediate protein export through the inner and outer membranes of Gram-negative bacteria. These pathways are highly conserved throughout the Gram-negative bacterial species. In Gram-positive bacteria, secreted proteins are commonly translocated across the single membrane by the Sec pathway or the two-arginine (Tat) pathway.
